Phospholipid metabolism in Georgenia ruanii

Class: Lipid metabolism. Proteins placed by automatic annotation (unreviewed entries).

Other members. Genes: pgsA (GB882_00220, A0A7J9UTJ3), GB882_08005 (A0A7J9UVI1)
